NAD Metabolism in Williamwhitmania taraxaci A7P 90m
Subsystem of EMBL GEMs Williamwhitmania taraxaci A7P 90m, a genome-scale metabolic model of Williamwhitmania taraxaci A7P 90m. It holds 6 reactions and 4 genes.
The model file names no subsystems; reactions are grouped by the subsystem or pathway that their identifiers have in BiGG, VMH, KEGG or MetaCyc, so a group may be only a fragment of its pathway.

1. Nicotinate-mononucleotide adenylyltransferase (NADS2), EC 6.3.5.1
   ATP + Deamino-NAD+ + L-Glutamine + H2O → AMP + L-Glutamate + H+ + NAD+ + Diphosphate  (cytosol)
   Genes: WP_092438821.1

2. Nicotinamide ribonucleotide phosphohydrolase (NMNHYD), EC 3.1.3.5
   H2O + NMN → Phosphate + N Ribosylnicotinamide C11H15N2O5  (cytosol)
   Genes: WP_092438309.1 or WP_092440945.1

3. Purine nucleoside phosphorylase (PNP), EC 2.4.2.1
   Phosphate + N Ribosylnicotinamide C11H15N2O5 ⇌ H+ + Nicotinamide + Alpha-D-Ribose 1-phosphate  (cytosol)
   Genes: WP_092440190.1

4. Nucleotide phosphatase (NP1), EC 2.4.2.1
   H+ + Nicotinate + Alpha-D-Ribose 1-phosphate → Phosphate + Nicotinate D-ribonucleoside  (cytosol)
   Genes: WP_092440190.1

5. Nicotinate D-ribonucleotide synthase (ATP) (NICRNS), EC 2.7.1.173
   ATP + Nicotinate D-ribonucleoside → ADP + H+ + Nicotinate D-ribonucleotide  (cytosol)
   Genes: WP_092440945.1

6. 5'-nucleotidase (NT5C), EC 3.1.3.5
   H2O + Nicotinate D-ribonucleotide → Phosphate + Nicotinate D-ribonucleoside  (cytosol)
   Genes: WP_092438309.1